3-deoxy-D-manno-octulosonate biosynthesis in Acinetobacter rongchengensis

Class: Carbohydrate biosynthesis. Proteins placed by automatic annotation (unreviewed entries).

Sub-pathway: 3-deoxy-D-manno-octulosonate from D-ribulose 5-phosphate
Step 2 of 3: 3-deoxy-8-phosphooctulonate synthase (EC 2.5.1.55). Genes: kdsA (D7V20_00955, A0A3A8FIM2)
  D-arabinose 5-phosphate + phosphoenolpyruvate + H2O = 3-deoxy-alpha-D-manno-2-octulosonate-8-phosphate + phosphate [RHEA:14053]
